Agmatine biosynthesis in Marinobacter nauticus

Class: Amine and polyamine biosynthesis. Proteins placed by automatic annotation (unreviewed entries).

Sub-pathway: agmatine from L-arginine
Step 1 of 1: arginine decarboxylase (EC 4.1.1.19). Genes: speA (BEE62_17835, A0A1M2US10)
  L-arginine + H(+) = agmatine + CO2 [RHEA:17641]
